Organism: Homo sapiens
Evidence: text mining, prediction, high-throughput screens or automatic expansion of pathway diagrams; not curated as such by hand

Text-mined or predicted regulation:
- Transcription factors without a cited paper, each regulates transcription of [this gene product]: CEBPA, E2F4, ETS1, FOS, FOXA1, FOXP1, GATA3, STAT1, TFAP2C, ZNF263 [PAZAR, DoRothEA confidence D]; ELF5, ESR2, STAT2, ZNF639 [ReMap, DoRothEA confidence D]; MITF [ARACNe-GTEx, PAZAR, DoRothEA confidence D]; SIX5, TAF1 [ENCODE-proximal]; SPI1 [ENCODE-proximal, PAZAR, DoRothEA confidence D]

Target: TOR1AIP1
Identifier: Q5JTV8
Protein name: Torsin-1A-interacting protein 1